Glutaryl-CoA dehydrogenase, mitochondrial (Probable medium-chain specific acyl-CoA dehydrogenase, mitochondrial, CG12262, UniProt Q9VSA3)

Organism: Drosophila melanogaster
EC: 1.3.8.7
Copies in the complex: 4

Reactions catalysed
Glutaryl-CoA => Crotonoyl-CoA + Carbon dioxide

Function
This enzyme is specific for acyl chain lengths of 4 to 16.